# RNA polymerase - Rickettsia australis
KEGG pathway rau03020
Organism: Rickettsia australis (Prokaryotes > Bacteria > Alphaproteobacteria > Rickettsia)
Projected from a reference pathway through KEGG orthologs, so not all of it need apply to this organism.
Class: Genetic Information Processing > Transcription

Genes
- rpoB (MC5_07155): DNA-directed RNA polymerase subunit beta [K03043; EC 2.7.7.6]
- MC5_07150: DNA-directed RNA polymerase subunit beta' [K03046; EC 2.7.7.6]
- MC5_02910: DNA-directed RNA polymerase subunit alpha [K03040; EC 2.7.7.6]
- rpoZ (MC5_03465): DNA-directed RNA polymerase subunit omega [K03060; EC 2.7.7.6]
